Cholesterol biosynthesis II (via 24,25-dihydrolanosterol)

Organism: Nymphaea colorata
Source: Plant Reactome R-NCO-1119286; GO: obsolete cholesterol biosynthetic process via 24,25-dihydrolanosterol (GO:0033488)

Inferred computationally, by protein orthology, from the curated rice pathway; names of forms and residue numbers follow that pathway's proteins.

Part of: Fatty acid and lipid metabolism

Steps in order:

(1) 4,4-dimethyl-5alpha-cholesta-8-en-3-beta-ol+O2+NAD(P)H->4alpha-hydroxymethyl-4beta-methyl-5alpha-cholesta-8-en-3beta-ol+H2O+NAD(P)+
Reaction: 4,4-dimethyl-5alpha-cholesta-8-en-3-beta-ol + O2 + NAD(P)H → 4alpha-hydroxymethyl-4beta-methyl-5alpha-cholesta-8-en-3beta-ol + H2O + NAD(P)+
Takes place in: cytosol
Catalysed by: Homologues of fatty acid hydroxylase (LOC_OS11G48020.1), C-4 methylsterol oxidase activity (EC 1.14.18.9)
Where:
  NAD(P)H = any of NADH, NADPH
  NAD(P)+ = any of NAD+, NADP+
  Homologues of fatty acid hydroxylase (LOC_OS11G48020.1) = any of NC6G0258490, NC5G0049410, NC5G0057590
Followed by: step 2

(2) 4alpha-hydroxymethyl-4beta-methyl-5alpha-cholesta-8-en-3beta-ol+O2+NAD(P)H->4alpha-formyl-4beta-methyl-5alpha-cholesta-8-en-3beta-ol+H2O+NAD(P)+
Reaction: 4alpha-hydroxymethyl-4beta-methyl-5alpha-cholesta-8-en-3beta-ol + O2 + NAD(P)H → 4alpha-formyl-4beta-methyl-5alpha-cholesta-8-en-3beta-ol + H2O + NAD(P)+
Takes place in: cytosol
Catalysed by: Homologues of fatty acid hydroxylase (LOC_OS11G48020.1), C-4 methylsterol oxidase activity (EC 1.14.18.9)
Followed by: step 3

(3) 4alpha-formyl-4beta-methyl-5alpha-cholesta-8-en-3beta-ol+O2+NAD(P)H->4alpha-carboxy-4beta-methyl-5alpha-cholesta-8-en-3beta-ol+H2O+NAD(P)+
Reaction: 4alpha-formyl-4beta-methyl-5alpha-cholesta-8-en-3beta-ol + O2 + NAD(P)H → 4alpha-carboxy-4beta-methyl-5alpha-cholesta-8-en-3beta-ol + H2O + NAD(P)+
Takes place in: cytosol
Catalysed by: Homologues of fatty acid hydroxylase (LOC_OS11G48020.1), C-4 methylsterol oxidase activity (EC 1.14.18.9)

(4) 4alpha-methyl-cholesta-8-enol+O2+NAD(P)H->4alpha-hydroxymethyl-5alpha-cholesta-8-en-3beta-ol+H2O+NAD(P)+
Reaction: 4alpha-methyl-cholesta-8-enol + O2 + NAD(P)H → 4alpha-hydroxymethyl-5alpha-cholesta-8-en-3beta-ol + H2O + NAD(P)+
Takes place in: cytosol
Catalysed by: Homologues of fatty acid hydroxylase (LOC_OS11G48020.1), C-4 methylsterol oxidase activity (EC 1.14.18.9)
Followed by: step 5

(5) 4alpha-hydroxymethyl-5alpha-cholesta-8-en-3beta-ol+O2+NAD(P)H->4alpha-formyl-5alpha-cholesta-8-en-3beta-ol+H2O+NAD(P)+
Reaction: 4alpha-hydroxymethyl-5alpha-cholesta-8-en-3beta-ol + O2 + NAD(P)H → 4alpha-formyl-5alpha-cholesta-8-en-3beta-ol + H2O + NAD(P)+
Takes place in: cytosol
Catalysed by: Homologues of fatty acid hydroxylase (LOC_OS11G48020.1), C-4 methylsterol oxidase activity (EC 1.14.18.9)
Followed by: step 6

(6) 4alpha-formyl-5alpha-cholesta-8-en-3beta-ol+O2+NAD(P)H->4alpha-carboxy-5alpha-cholesta-8-en-3beta-ol+H2O+NAD(P)+
Reaction: 4alpha-formyl-5alpha-cholesta-8-en-3beta-ol + O2 + NAD(P)H → 4alpha-carboxy-5alpha-cholesta-8-en-3beta-ol + H2O + NAD(P)+
Takes place in: cytosol
Catalysed by: Homologues of fatty acid hydroxylase (LOC_OS11G48020.1), C-4 methylsterol oxidase activity (EC 1.14.18.9)

(7) Farnesyl-diphosphate farnesyltransferase
Reaction: FAPP → PPi + PSQPP
Takes place in: cytosol
Catalysed by: Homologues of squalene synthetase (LOC_OS07G10130.1), obsolete farnesyl-diphosphate farnesyltransferase activity (EC 2.5.1.21)
Where:
  FAPP = 2-trans,6-trans-farnesyl diphosphate(3-)
  PSQPP = presqualene diphosphate
  Homologues of squalene synthetase (LOC_OS07G10130.1) = any of NC9G0274850, NC9G0274870
Followed by: step 8

(8) presqualene diphosphate+NAD(P)H->squalene+NAD(P)++diphosphate
Reaction: PSQPP + NAD(P)H → SQNE + NAD(P)+ + PPi
Takes place in: cytosol
Catalysed by: Homologues of squalene synthetase (LOC_OS07G10130.1), obsolete farnesyl-diphosphate farnesyltransferase activity (EC 2.5.1.21)
Where:
  SQNE = squalene

Members (5): NC5G0049410, NC5G0057590, NC6G0258490, NC9G0274850, NC9G0274870